Clusters of the STRING functional association network
Organism: Puccinia coronata

Complex I biogenesis, and Cytochrome complex: PCANC_28179 (Uncharacterized protein); PCANC_27997 (zf-CHCC domain-containing protein); PCANC_17740 (Acyl carrier protein); PCANC_24866 (Uncharacterized protein); PCANC_05629 (L51_S25_CI-B8 domain-containing protein); PCANC_20114 (NADH dehydrogenase [ubiquinone] 1 alpha subcomplex subunit); PCANC_21807 (Oxidored_q6 domain-containing protein); PCANC_21806 (Uncharacterized protein); PCANC_21496 (AB hydrolase-1 domain-containing protein); PCANC_12464 (Complex1_30kDa domain-containing protein); PCANC_22553 (Uncharacterized protein); PCANC_21313 (NAD(P)-bd_dom domain-containing protein); PCANC_08350 (Uncharacterized protein); PCANC_17924 (Pyrid_ox_like domain-containing protein); PCANC_07834 (Uncharacterized protein); PCANC_21159 (Uncharacterized protein); PCANC_18972 (L51_S25_CI-B8 domain-containing protein); PCANC_10398 (Uncharacterized protein); PCANC_08070 (Uncharacterized protein); PCANC_01494 (Uncharacterized protein); PCANC_06264 (Uncharacterized protein); PCANC_14136 (Uncharacterized protein); PCANC_12497 (NADH-ubiquinone oxidoreductase); PCANC_10198 (Uncharacterized protein); PCANC_00908 (Cytochrome b-c1 complex subunit 7); PCANC_17355 (Cytochrome c oxidase subunit); PCANC_17818 (Uncharacterized protein); PCANC_27228 (zf-CHCC domain-containing protein); PCANC_26384 (Uncharacterized protein); PCANC_25703 (Uncharacterized protein); PCANC_24311 (Uncharacterized protein); PCANC_21620 (AB hydrolase-1 domain-containing protein); PCANC_21109 (NADH dehydrogenase [ubiquinone] flavoprotein 1, mitochondrial); PCANC_24522 (NADH-ubiquinone oxidoreductase); PCANC_13550 (Complex1_49kDa domain-containing protein); PCANC_22921 (Uncharacterized protein); PCANC_18766 (Uncharacterized protein); PCANC_02106 (Uncharacterized protein); PCANC_10995 (UCR_hinge domain-containing protein); PCANC_07008 (AB hydrolase-1 domain-containing protein); PCANC_13203 (Uncharacterized protein); PCANC_05455 (Uncharacterized protein); PCANC_11124 (Uncharacterized protein); PCANC_09668 (Uncharacterized protein); PCANC_05845 (Uncharacterized protein); PCANC_11224 (Uncharacterized protein); PCANC_07732 (Uncharacterized protein); PCANC_06871 (Complex1_30kDa domain-containing protein); PCANC_04224 (Uncharacterized protein); PCANC_03023 (Pyrid_ox_like domain-containing protein); PCANC_04728 (TFIIS-type domain-containing protein); PCANC_00661 (Oxidored_q6 domain-containing protein); PCANC_00448 (Uncharacterized protein)
Complex I biogenesis, and Cytochrome complex: PCANC_28179 (Uncharacterized protein); PCANC_27997 (zf-CHCC domain-containing protein); PCANC_17740 (Acyl carrier protein); PCANC_24866 (Uncharacterized protein); PCANC_05629 (L51_S25_CI-B8 domain-containing protein); PCANC_20114 (NADH dehydrogenase [ubiquinone] 1 alpha subcomplex subunit); PCANC_21807 (Oxidored_q6 domain-containing protein); PCANC_21806 (Uncharacterized protein); PCANC_12464 (Complex1_30kDa domain-containing protein); PCANC_22553 (Uncharacterized protein); PCANC_21313 (NAD(P)-bd_dom domain-containing protein); PCANC_08350 (Uncharacterized protein); PCANC_17924 (Pyrid_ox_like domain-containing protein); PCANC_07834 (Uncharacterized protein); PCANC_18972 (L51_S25_CI-B8 domain-containing protein); PCANC_10398 (Uncharacterized protein); PCANC_08070 (Uncharacterized protein); PCANC_01494 (Uncharacterized protein); PCANC_06264 (Uncharacterized protein); PCANC_14136 (Uncharacterized protein); PCANC_12497 (NADH-ubiquinone oxidoreductase); PCANC_10198 (Uncharacterized protein); PCANC_00908 (Cytochrome b-c1 complex subunit 7); PCANC_17355 (Cytochrome c oxidase subunit); PCANC_17818 (Uncharacterized protein); PCANC_27228 (zf-CHCC domain-containing protein); PCANC_26384 (Uncharacterized protein); PCANC_25703 (Uncharacterized protein); PCANC_24311 (Uncharacterized protein); PCANC_21109 (NADH dehydrogenase [ubiquinone] flavoprotein 1, mitochondrial); PCANC_24522 (NADH-ubiquinone oxidoreductase); PCANC_13550 (Complex1_49kDa domain-containing protein); PCANC_18766 (Uncharacterized protein); PCANC_02106 (Uncharacterized protein); PCANC_10995 (UCR_hinge domain-containing protein); PCANC_13203 (Uncharacterized protein); PCANC_05455 (Uncharacterized protein); PCANC_11124 (Uncharacterized protein); PCANC_09668 (Uncharacterized protein); PCANC_05845 (Uncharacterized protein); PCANC_11224 (Uncharacterized protein); PCANC_07732 (Uncharacterized protein); PCANC_06871 (Complex1_30kDa domain-containing protein); PCANC_04224 (Uncharacterized protein); PCANC_03023 (Pyrid_ox_like domain-containing protein); PCANC_04728 (TFIIS-type domain-containing protein); PCANC_00661 (Oxidored_q6 domain-containing protein); PCANC_00448 (Uncharacterized protein)
Mitochondrial respirasome, and NuoE domain: PCANC_28179 (Uncharacterized protein); PCANC_17740 (Acyl carrier protein); PCANC_05629 (L51_S25_CI-B8 domain-containing protein); PCANC_20114 (NADH dehydrogenase [ubiquinone] 1 alpha subcomplex subunit); PCANC_21807 (Oxidored_q6 domain-containing protein); PCANC_21806 (Uncharacterized protein); PCANC_21313 (NAD(P)-bd_dom domain-containing protein); PCANC_08350 (Uncharacterized protein); PCANC_07834 (Uncharacterized protein); PCANC_10398 (Uncharacterized protein); PCANC_08070 (Uncharacterized protein); PCANC_01494 (Uncharacterized protein); PCANC_14136 (Uncharacterized protein); PCANC_12497 (NADH-ubiquinone oxidoreductase); PCANC_00908 (Cytochrome b-c1 complex subunit 7); PCANC_17355 (Cytochrome c oxidase subunit); PCANC_27228 (zf-CHCC domain-containing protein); PCANC_26384 (Uncharacterized protein); PCANC_25703 (Uncharacterized protein); PCANC_24311 (Uncharacterized protein); PCANC_13550 (Complex1_49kDa domain-containing protein); PCANC_18766 (Uncharacterized protein); PCANC_02106 (Uncharacterized protein); PCANC_10995 (UCR_hinge domain-containing protein); PCANC_13203 (Uncharacterized protein); PCANC_11124 (Uncharacterized protein); PCANC_05845 (Uncharacterized protein); PCANC_11224 (Uncharacterized protein); PCANC_07732 (Uncharacterized protein); PCANC_06871 (Complex1_30kDa domain-containing protein); PCANC_04224 (Uncharacterized protein); PCANC_03023 (Pyrid_ox_like domain-containing protein); PCANC_04728 (TFIIS-type domain-containing protein); PCANC_00448 (Uncharacterized protein)
Mitochondrial respirasome: PCANC_17740 (Acyl carrier protein); PCANC_05629 (L51_S25_CI-B8 domain-containing protein); PCANC_20114 (NADH dehydrogenase [ubiquinone] 1 alpha subcomplex subunit); PCANC_21806 (Uncharacterized protein); PCANC_21313 (NAD(P)-bd_dom domain-containing protein); PCANC_08350 (Uncharacterized protein); PCANC_07834 (Uncharacterized protein); PCANC_10398 (Uncharacterized protein); PCANC_08070 (Uncharacterized protein); PCANC_01494 (Uncharacterized protein); PCANC_14136 (Uncharacterized protein); PCANC_12497 (NADH-ubiquinone oxidoreductase); PCANC_00908 (Cytochrome b-c1 complex subunit 7); PCANC_17355 (Cytochrome c oxidase subunit); PCANC_27228 (zf-CHCC domain-containing protein); PCANC_26384 (Uncharacterized protein); PCANC_25703 (Uncharacterized protein); PCANC_24311 (Uncharacterized protein); PCANC_18766 (Uncharacterized protein); PCANC_02106 (Uncharacterized protein); PCANC_10995 (UCR_hinge domain-containing protein); PCANC_13203 (Uncharacterized protein); PCANC_11124 (Uncharacterized protein); PCANC_05845 (Uncharacterized protein); PCANC_11224 (Uncharacterized protein); PCANC_06871 (Complex1_30kDa domain-containing protein); PCANC_04224 (Uncharacterized protein); PCANC_04728 (TFIIS-type domain-containing protein)
NADH dehydrogenase complex: PCANC_17740 (Acyl carrier protein); PCANC_05629 (L51_S25_CI-B8 domain-containing protein); PCANC_20114 (NADH dehydrogenase [ubiquinone] 1 alpha subcomplex subunit); PCANC_21806 (Uncharacterized protein); PCANC_21313 (NAD(P)-bd_dom domain-containing protein); PCANC_07834 (Uncharacterized protein); PCANC_10398 (Uncharacterized protein); PCANC_08070 (Uncharacterized protein); PCANC_14136 (Uncharacterized protein); PCANC_12497 (NADH-ubiquinone oxidoreductase); PCANC_27228 (zf-CHCC domain-containing protein); PCANC_26384 (Uncharacterized protein); PCANC_18766 (Uncharacterized protein); PCANC_02106 (Uncharacterized protein); PCANC_11224 (Uncharacterized protein); PCANC_06871 (Complex1_30kDa domain-containing protein); PCANC_04224 (Uncharacterized protein)
NADH dehydrogenase complex, and Phosphopantetheine attachment site: PCANC_17740 (Acyl carrier protein); PCANC_20114 (NADH dehydrogenase [ubiquinone] 1 alpha subcomplex subunit); PCANC_21313 (NAD(P)-bd_dom domain-containing protein); PCANC_07834 (Uncharacterized protein); PCANC_10398 (Uncharacterized protein); PCANC_08070 (Uncharacterized protein); PCANC_12497 (NADH-ubiquinone oxidoreductase); PCANC_26384 (Uncharacterized protein); PCANC_18766 (Uncharacterized protein); PCANC_02106 (Uncharacterized protein); PCANC_11224 (Uncharacterized protein); PCANC_06871 (Complex1_30kDa domain-containing protein)
Mitochondrial respiratory chain complex I assembly, and NAD(P)-binding domain: PCANC_20114 (NADH dehydrogenase [ubiquinone] 1 alpha subcomplex subunit); PCANC_21313 (NAD(P)-bd_dom domain-containing protein); PCANC_07834 (Uncharacterized protein); PCANC_08070 (Uncharacterized protein); PCANC_26384 (Uncharacterized protein); PCANC_18766 (Uncharacterized protein); PCANC_02106 (Uncharacterized protein)
Histone H2A/H2B/H3, and ISWI-type complex: PCANC_02038 (Histone H2A); PCANC_27199 (Histone H2B); PCANC_00884 (Histone H2B); PCANC_07458 (Uncharacterized protein); PCANC_26241 (Uncharacterized protein); PCANC_21012 (WAC domain-containing protein); PCANC_06604 (Uncharacterized protein); PCANC_10279 (Uncharacterized protein); PCANC_03502 (CENP-T_C domain-containing protein); PCANC_01178 (Histone H3)
Cytochrome complex: PCANC_08350 (Uncharacterized protein); PCANC_01494 (Uncharacterized protein); PCANC_00908 (Cytochrome b-c1 complex subunit 7); PCANC_17355 (Cytochrome c oxidase subunit); PCANC_25703 (Uncharacterized protein); PCANC_24311 (Uncharacterized protein); PCANC_10995 (UCR_hinge domain-containing protein); PCANC_13203 (Uncharacterized protein); PCANC_11124 (Uncharacterized protein); PCANC_05845 (Uncharacterized protein); PCANC_04728 (TFIIS-type domain-containing protein)
Mitochondrial electron transport, cytochrome c to oxygen: PCANC_08350 (Uncharacterized protein); PCANC_01494 (Uncharacterized protein); PCANC_17355 (Cytochrome c oxidase subunit); PCANC_11124 (Uncharacterized protein); PCANC_04728 (TFIIS-type domain-containing protein)
Histone H2A/H2B/H3, and Histone H4: PCANC_02038 (Histone H2A); PCANC_27199 (Histone H2B); PCANC_06604 (Uncharacterized protein); PCANC_03502 (CENP-T_C domain-containing protein); PCANC_01178 (Histone H3)
Mixed, incl. NuoE domain, and Molybdopterin oxidoreductase: PCANC_21807 (Oxidored_q6 domain-containing protein); PCANC_13550 (Complex1_49kDa domain-containing protein); PCANC_07732 (Uncharacterized protein); PCANC_03023 (Pyrid_ox_like domain-containing protein); PCANC_00448 (Uncharacterized protein)
Complex I biogenesis: PCANC_27997 (zf-CHCC domain-containing protein); PCANC_24866 (Uncharacterized protein); PCANC_12464 (Complex1_30kDa domain-containing protein); PCANC_22553 (Uncharacterized protein); PCANC_17924 (Pyrid_ox_like domain-containing protein); PCANC_18972 (L51_S25_CI-B8 domain-containing protein); PCANC_06264 (Uncharacterized protein); PCANC_10198 (Uncharacterized protein); PCANC_17818 (Uncharacterized protein); PCANC_21109 (NADH dehydrogenase [ubiquinone] flavoprotein 1, mitochondrial); PCANC_24522 (NADH-ubiquinone oxidoreductase); PCANC_05455 (Uncharacterized protein); PCANC_09668 (Uncharacterized protein); PCANC_00661 (Oxidored_q6 domain-containing protein)
Mixed, incl. NuoE domain, and Molybdopterin oxidoreductase: PCANC_24866 (Uncharacterized protein); PCANC_12464 (Complex1_30kDa domain-containing protein); PCANC_22553 (Uncharacterized protein); PCANC_21109 (NADH dehydrogenase [ubiquinone] flavoprotein 1, mitochondrial); PCANC_05455 (Uncharacterized protein)
Mixed, incl. GRIM-19 protein, and NDUFA6, LYR domain: PCANC_27997 (zf-CHCC domain-containing protein); PCANC_18972 (L51_S25_CI-B8 domain-containing protein); PCANC_06264 (Uncharacterized protein); PCANC_10198 (Uncharacterized protein); PCANC_24522 (NADH-ubiquinone oxidoreductase)
Mixed, incl. NADH-ubiquinone oxidoreductase complex I, 21 kDa subunit, and NADH dehydrogenase [ubiquinone] (complex I), 21kDa subunit, fungi: PCANC_00901 (Uncharacterized protein); PCANC_15028 (Uncharacterized protein); PCANC_04283 (Uncharacterized protein); PCANC_02265 (Uncharacterized protein); PCANC_00752 (Uncharacterized protein)
Cytochrome complex, and Mitochondrial processing peptidase complex: PCANC_20391 (Uncharacterized protein); PCANC_24051 (Uncharacterized protein); PCANC_00013 (Uncharacterized protein); PCANC_24230 (HIG1 domain-containing protein); PCANC_17969 (Uncharacterized protein); PCANC_19955 (Uncharacterized protein); PCANC_12960 (Uncharacterized protein); PCANC_17921 (BZIP domain-containing protein); PCANC_12992 (Uncharacterized protein); PCANC_14618 (Uncharacterized protein); PCANC_16255 (Uncharacterized protein); PCANC_14731 (Uncharacterized protein); PCANC_00945 (Uncharacterized protein); PCANC_20328 (Cytochrome c domain-containing protein); PCANC_02940 (Cytochrome c domain-containing protein); PCANC_23745 (HIG1 domain-containing protein); PCANC_25105 (Uncharacterized protein); PCANC_06212 (Uncharacterized protein); PCANC_14362 (Uncharacterized protein); PCANC_06967 (Uncharacterized protein); PCANC_05934 (Uncharacterized protein); PCANC_01429 (Cytochrome c domain-containing protein)
Cytochrome complex, and Mitochondrial processing peptidase complex: PCANC_20391 (Uncharacterized protein); PCANC_00013 (Uncharacterized protein); PCANC_17969 (Uncharacterized protein); PCANC_19955 (Uncharacterized protein); PCANC_12960 (Uncharacterized protein); PCANC_12992 (Uncharacterized protein); PCANC_14618 (Uncharacterized protein); PCANC_16255 (Uncharacterized protein); PCANC_14731 (Uncharacterized protein); PCANC_00945 (Uncharacterized protein); PCANC_20328 (Cytochrome c domain-containing protein); PCANC_02940 (Cytochrome c domain-containing protein); PCANC_25105 (Uncharacterized protein); PCANC_06212 (Uncharacterized protein); PCANC_14362 (Uncharacterized protein); PCANC_06967 (Uncharacterized protein); PCANC_01429 (Cytochrome c domain-containing protein)
Cytochrome complex, and Pyroptosis: PCANC_20391 (Uncharacterized protein); PCANC_17969 (Uncharacterized protein); PCANC_12992 (Uncharacterized protein); PCANC_14618 (Uncharacterized protein); PCANC_16255 (Uncharacterized protein); PCANC_14731 (Uncharacterized protein); PCANC_00945 (Uncharacterized protein); PCANC_02940 (Cytochrome c domain-containing protein); PCANC_25105 (Uncharacterized protein); PCANC_06212 (Uncharacterized protein); PCANC_06967 (Uncharacterized protein); PCANC_01429 (Cytochrome c domain-containing protein)
Mitochondrial electron transport, cytochrome c to oxygen, and Cytochrome c-like domain: PCANC_20391 (Uncharacterized protein); PCANC_12992 (Uncharacterized protein); PCANC_14731 (Uncharacterized protein); PCANC_02940 (Cytochrome c domain-containing protein); PCANC_25105 (Uncharacterized protein); PCANC_06967 (Uncharacterized protein)
NADH dehydrogenase complex assembly: PCANC_26724 (Protein arginine methyltransferase NDUFAF7); PCANC_18888 (Methyltransf_11 domain-containing protein); PCANC_13634 (Uncharacterized protein); PCANC_20547 (Uncharacterized protein); PCANC_02748 (CIA30 domain-containing protein); PCANC_06996 (Methyltransf_11 domain-containing protein); PCANC_03562 (Protein arginine methyltransferase NDUFAF7)
Mixed, incl. Pre-SET motif, and Jumonji, helical domain: PCANC_25674 (Uncharacterized protein); PCANC_13963 (JmjC domain-containing protein); PCANC_13757 (Histone H3); PCANC_26756 (Histone H3); PCANC_21906 (Uncharacterized protein); PCANC_06493 (Chromo domain-containing protein); PCANC_00745 (JmjC domain-containing protein); PCANC_00383 (Uncharacterized protein)
Mixed, incl. Egh16-like virulence factor, and Ferric reductase NAD binding domain: PCANC_11861 (Uncharacterized protein); PCANC_13304 (Uncharacterized protein); PCANC_09243 (Uncharacterized protein); PCANC_07410 (FAD-binding FR-type domain-containing protein); PCANC_05297 (Uncharacterized protein); PCANC_06427 (FAD-binding FR-type domain-containing protein); PCANC_05900 (Uncharacterized protein); PCANC_02042 (Uncharacterized protein)
Acetate transport, and Lactate transport: PCANC_28417 (Uncharacterized protein); PCANC_26647 (Uncharacterized protein); PCANC_11851 (MFS domain-containing protein); PCANC_13513 (Uncharacterized protein); PCANC_02033 (MFS domain-containing protein); PCANC_01125 (MFS domain-containing protein)
Chitinase activity, and Zinc finger, SWIM-type: PCANC_28894 (Uncharacterized protein); PCANC_22526 (Glyco_18 domain-containing protein); PCANC_22722 (SWIM-type domain-containing protein); PCANC_20734 (Glyco_18 domain-containing protein); PCANC_20643 (Uncharacterized protein); PCANC_18133 (Glyco_18 domain-containing protein); PCANC_20247 (Uncharacterized protein); PCANC_25004 (Glyco_18 domain-containing protein); PCANC_17834 (SWIM-type domain-containing protein); PCANC_12850 (Glyco_18 domain-containing protein); PCANC_12853 (Uncharacterized protein); PCANC_12845 (Glyco_18 domain-containing protein); PCANC_12855 (Glyco_18 domain-containing protein); PCANC_12851 (Glyco_18 domain-containing protein); PCANC_08067 (Uncharacterized protein); PCANC_12664 (Glyco_18 domain-containing protein); PCANC_08851 (Uncharacterized protein); PCANC_12539 (Uncharacterized protein); PCANC_22427 (Uncharacterized protein); PCANC_26876 (Glyco_hydro_20 domain-containing protein); PCANC_15765 (Glyco_hydro_18 domain-containing protein); PCANC_24703 (Glyco_18 domain-containing protein); PCANC_17653 (Glyco_18 domain-containing protein); PCANC_17265 (Glyco_18 domain-containing protein); PCANC_16382 (SWIM-type domain-containing protein); PCANC_20203 (Glyco_18 domain-containing protein); PCANC_12228 (Glyco_18 domain-containing protein); PCANC_15810 (Uncharacterized protein); PCANC_26281 (Uncharacterized protein); PCANC_06244 (Glyco_18 domain-containing protein); PCANC_13869 (Uncharacterized protein); PCANC_06983 (Glyco_18 domain-containing protein); PCANC_06242 (Glyco_18 domain-containing protein); PCANC_06235 (Glyco_18 domain-containing protein); PCANC_06237 (Glyco_18 domain-containing protein); PCANC_06243 (Glyco_18 domain-containing protein); PCANC_24101 (Glyco_18 domain-containing protein); PCANC_09392 (Uncharacterized protein); PCANC_07138 (Uncharacterized protein); PCANC_07129 (Glyco_18 domain-containing protein); PCANC_08212 (SWIM-type domain-containing protein); PCANC_11416 (Uncharacterized protein); PCANC_06682 (SWIM-type domain-containing protein); PCANC_06683 (Uncharacterized protein); PCANC_04735 (SWIM-type domain-containing protein); PCANC_04249 (Uncharacterized protein); PCANC_05318 (Uncharacterized protein); PCANC_05319 (SWIM-type domain-containing protein); PCANC_02138 (Glyco_18 domain-containing protein); PCANC_02120 (Glyco_18 domain-containing protein); PCANC_01924 (Glyco_18 domain-containing protein); PCANC_00299 (Glyco_18 domain-containing protein)
Glycoside hydrolase family 18, catalytic domain, and Zinc finger, SWIM-type: PCANC_28894 (Uncharacterized protein); PCANC_22526 (Glyco_18 domain-containing protein); PCANC_22722 (SWIM-type domain-containing protein); PCANC_20734 (Glyco_18 domain-containing protein); PCANC_20643 (Uncharacterized protein); PCANC_18133 (Glyco_18 domain-containing protein); PCANC_20247 (Uncharacterized protein); PCANC_25004 (Glyco_18 domain-containing protein); PCANC_17834 (SWIM-type domain-containing protein); PCANC_12850 (Glyco_18 domain-containing protein); PCANC_12845 (Glyco_18 domain-containing protein); PCANC_12855 (Glyco_18 domain-containing protein); PCANC_12851 (Glyco_18 domain-containing protein); PCANC_12664 (Glyco_18 domain-containing protein); PCANC_12539 (Uncharacterized protein); PCANC_22427 (Uncharacterized protein); PCANC_26876 (Glyco_hydro_20 domain-containing protein); PCANC_15765 (Glyco_hydro_18 domain-containing protein); PCANC_24703 (Glyco_18 domain-containing protein); PCANC_17653 (Glyco_18 domain-containing protein); PCANC_17265 (Glyco_18 domain-containing protein); PCANC_16382 (SWIM-type domain-containing protein); PCANC_20203 (Glyco_18 domain-containing protein); PCANC_12228 (Glyco_18 domain-containing protein); PCANC_26281 (Uncharacterized protein); PCANC_06244 (Glyco_18 domain-containing protein); PCANC_06983 (Glyco_18 domain-containing protein); PCANC_06242 (Glyco_18 domain-containing protein); PCANC_06235 (Glyco_18 domain-containing protein); PCANC_06237 (Glyco_18 domain-containing protein); PCANC_06243 (Glyco_18 domain-containing protein); PCANC_24101 (Glyco_18 domain-containing protein); PCANC_09392 (Uncharacterized protein); PCANC_07138 (Uncharacterized protein); PCANC_07129 (Glyco_18 domain-containing protein); PCANC_08212 (SWIM-type domain-containing protein); PCANC_11416 (Uncharacterized protein); PCANC_06682 (SWIM-type domain-containing protein); PCANC_06683 (Uncharacterized protein); PCANC_04249 (Uncharacterized protein); PCANC_05318 (Uncharacterized protein); PCANC_05319 (SWIM-type domain-containing protein); PCANC_02138 (Glyco_18 domain-containing protein); PCANC_02120 (Glyco_18 domain-containing protein); PCANC_01924 (Glyco_18 domain-containing protein); PCANC_00299 (Glyco_18 domain-containing protein)
Chitinase II, and CS/DS degradation: PCANC_28894 (Uncharacterized protein); PCANC_22526 (Glyco_18 domain-containing protein); PCANC_20734 (Glyco_18 domain-containing protein); PCANC_20643 (Uncharacterized protein); PCANC_18133 (Glyco_18 domain-containing protein); PCANC_20247 (Uncharacterized protein); PCANC_25004 (Glyco_18 domain-containing protein); PCANC_12850 (Glyco_18 domain-containing protein); PCANC_12845 (Glyco_18 domain-containing protein); PCANC_12855 (Glyco_18 domain-containing protein); PCANC_12851 (Glyco_18 domain-containing protein); PCANC_12664 (Glyco_18 domain-containing protein); PCANC_12539 (Uncharacterized protein); PCANC_26876 (Glyco_hydro_20 domain-containing protein); PCANC_24703 (Glyco_18 domain-containing protein); PCANC_17653 (Glyco_18 domain-containing protein); PCANC_17265 (Glyco_18 domain-containing protein); PCANC_16382 (SWIM-type domain-containing protein); PCANC_20203 (Glyco_18 domain-containing protein); PCANC_12228 (Glyco_18 domain-containing protein); PCANC_26281 (Uncharacterized protein); PCANC_06244 (Glyco_18 domain-containing protein); PCANC_06983 (Glyco_18 domain-containing protein); PCANC_06242 (Glyco_18 domain-containing protein); PCANC_06235 (Glyco_18 domain-containing protein); PCANC_06237 (Glyco_18 domain-containing protein); PCANC_06243 (Glyco_18 domain-containing protein); PCANC_24101 (Glyco_18 domain-containing protein); PCANC_09392 (Uncharacterized protein); PCANC_07129 (Glyco_18 domain-containing protein); PCANC_08212 (SWIM-type domain-containing protein); PCANC_11416 (Uncharacterized protein); PCANC_06682 (SWIM-type domain-containing protein); PCANC_06683 (Uncharacterized protein); PCANC_04249 (Uncharacterized protein); PCANC_05319 (SWIM-type domain-containing protein); PCANC_02138 (Glyco_18 domain-containing protein); PCANC_02120 (Glyco_18 domain-containing protein); PCANC_01924 (Glyco_18 domain-containing protein); PCANC_00299 (Glyco_18 domain-containing protein)
Chitinase II, and CS/DS degradation: PCANC_28894 (Uncharacterized protein); PCANC_22526 (Glyco_18 domain-containing protein); PCANC_20734 (Glyco_18 domain-containing protein); PCANC_20643 (Uncharacterized protein); PCANC_18133 (Glyco_18 domain-containing protein); PCANC_20247 (Uncharacterized protein); PCANC_25004 (Glyco_18 domain-containing protein); PCANC_12850 (Glyco_18 domain-containing protein); PCANC_12845 (Glyco_18 domain-containing protein); PCANC_12855 (Glyco_18 domain-containing protein); PCANC_12851 (Glyco_18 domain-containing protein); PCANC_12664 (Glyco_18 domain-containing protein); PCANC_12539 (Uncharacterized protein); PCANC_26876 (Glyco_hydro_20 domain-containing protein); PCANC_24703 (Glyco_18 domain-containing protein); PCANC_17653 (Glyco_18 domain-containing protein); PCANC_17265 (Glyco_18 domain-containing protein); PCANC_16382 (SWIM-type domain-containing protein); PCANC_20203 (Glyco_18 domain-containing protein); PCANC_26281 (Uncharacterized protein); PCANC_06244 (Glyco_18 domain-containing protein); PCANC_06983 (Glyco_18 domain-containing protein); PCANC_06242 (Glyco_18 domain-containing protein); PCANC_06235 (Glyco_18 domain-containing protein); PCANC_06237 (Glyco_18 domain-containing protein); PCANC_06243 (Glyco_18 domain-containing protein); PCANC_09392 (Uncharacterized protein); PCANC_07129 (Glyco_18 domain-containing protein); PCANC_04249 (Uncharacterized protein); PCANC_05319 (SWIM-type domain-containing protein); PCANC_02138 (Glyco_18 domain-containing protein); PCANC_02120 (Glyco_18 domain-containing protein); PCANC_01924 (Glyco_18 domain-containing protein); PCANC_00299 (Glyco_18 domain-containing protein)
